Organism: Neptunomonas concharum JCM17730, genome GCF_008630635.1 (Gammaproteobacteria); 8 of 16 orthologous groups of one pathway present.

- RpoA, DNA-directed RNA polymerase, alpha subunit/40 kD subunit (COG0202): F0U83_RS15640 (WP_138988150.1, 334 aa)
- RpoB, DNA-directed RNA polymerase, beta subunit/140 kD subunit (COG0085): F0U83_RS15800 (WP_138988123.1, 1366 aa)
- RpoC, DNA-directed RNA polymerase, beta' subunit/160 kD subunit (COG0086): F0U83_RS15795 (WP_138988124.1, 1406 aa)
- RpoD, DNA-directed RNA polymerase, sigma subunit (sigma70/sigma32) (COG0568): F0U83_RS01030 (WP_138986101.1, 290 aa), F0U83_RS02885 (WP_138986692.1, 331 aa), F0U83_RS03735 (WP_276469553.1, 621 aa)
- RpoE, DNA-directed RNA polymerase specialized sigma subunit, sigma24 family (COG1595): F0U83_RS00740 (WP_138986047.1, 192 aa), F0U83_RS13455 (WP_138986713.1, 195 aa), F0U83_RS14755 (WP_138988995.1, 189 aa)
- RpoN, DNA-directed RNA polymerase specialized sigma subunit, sigma54 homolog (COG1508): F0U83_RS12420 (WP_150036814.1, 521 aa)
- RpoZ, DNA-directed RNA polymerase, subunit K/omega (COG1758): F0U83_RS16275 (WP_138988041.1, 70 aa)
- FliA, DNA-directed RNA polymerase specialized sigma subunit (COG1191): F0U83_RS03340 (WP_138986519.1, 236 aa)
Not found in this genome: RpoE (COG3343), RpoEps (COG5503), RpoF (COG1460), RPB5 (COG2012), RPB7 (COG1095), RPB9 (COG1594), RPB11 (COG1761), RPC10 (COG1996)

Pathway or system: RNA polymerase.
